AMP biosynthesis via de novo pathway in Hyphococcus luteus

Class: Purine metabolism. Proteins placed by automatic annotation (unreviewed entries).

Sub-pathway: AMP from IMP
Step 1 of 2: adenylosuccinate synthase (EC 6.3.4.4). Genes: purA (CW354_10270, A0A2S7K814)
  IMP + L-aspartate + GTP = N(6)-(1,2-dicarboxyethyl)-AMP + GDP + phosphate + 2 H(+) [RHEA:15753]
Step 2 of 2: adenylosuccinate lyase (EC 4.3.2.2). Genes: CW354_14320 (A0A2S7K2E6)
  N(6)-(1,2-dicarboxyethyl)-AMP = fumarate + AMP [RHEA:16853]
  (2S)-2-[5-amino-1-(5-phospho-beta-D-ribosyl)imidazole-4-carboxamido]succinate = 5-amino-1-(5-phospho-beta-D-ribosyl)imidazole-4-carboxamide + fumarate [RHEA:23920]
